Organism: Kaustia mangrovi. Proteins placed by automatic annotation (unreviewed entries).

Member: carnitine 3-dehydrogenase (EC 1.1.1.108). Genes: HW532_09390 (A0A7S8HC58)
  carnitine + NAD(+) = 3-dehydrocarnitine + NADH + H(+) [RHEA:19265]

Pathway: carnitine metabolism (amine and polyamine metabolism) in Kaustia mangrovi.
